Pathway: Pentose phosphate pathway - Catenovulum adriaticum
KEGG pathway catt00030
Organism: Catenovulum adriaticum (Prokaryotes > Bacteria > other Gammaproteobacteria > Catenovulum)
Derived from the reference map by orthology, which does not show that the pathway is active here.
Class: Metabolism > Carbohydrate metabolism

## Pentose phosphate pathway (Pentose phosphate cycle) (module M00004, complete in this genome)
Step 1: beta-D-Glucose 6-phosphate => D-Glucono-1,5-lactone 6-phosphate. beta-D-Glucose 6-phosphate + NADP+ <=> D-Glucono-1,5-lactone 6-phosphate + NADPH + H+ (R02736, EC 1.1.1.363, 1.1.1.49). Catalysed by glucose-6-phosphate 1-dehydrogenase: zwf (OLW01_07880). Alternatively: beta-D-Glucose 6-phosphate + NAD+ <=> D-Glucono-1,5-lactone 6-phosphate + NADH + H+ (R10907, EC 1.1.1.363). Catalysed by glucose-6-phosphate 1-dehydrogenase: zwf.
Step 2: D-Glucono-1,5-lactone 6-phosphate => 6-Phospho-D-gluconate. D-Glucono-1,5-lactone 6-phosphate + H2O <=> 6-Phospho-D-gluconate (R02035, EC 3.1.1.31). Catalysed by 6-phosphogluconolactonase: pgl (OLW01_07875).
Step 3: 6-Phospho-D-gluconate => D-Ribulose 5-phosphate. 6-Phospho-D-gluconate + NADP+ <=> D-Ribulose 5-phosphate + CO2 + NADPH + H+ (R01528, EC 1.1.1.44). Catalysed by 6-phosphogluconate dehydrogenase: gnd (OLW01_17290), gndA (OLW01_07835). Alternatively: 6-Phospho-D-gluconate + NAD+ <=> D-Ribulose 5-phosphate + CO2 + NADH + H+ (R10221, EC 1.1.1.343). Catalysed by 6-phosphogluconate dehydrogenase: gnd, gndA.
Step 4: D-Ribulose 5-phosphate <=> D-Xylulose 5-phosphate (R01529, EC 5.1.3.1). Catalysed by ribulose-phosphate 3-epimerase: rpe (OLW01_00150).
Step 5: From the product of step 3: D-Ribulose 5-phosphate <=> D-Ribose 5-phosphate. D-Ribose 5-phosphate <=> D-Ribulose 5-phosphate (R01056, EC 5.3.1.6). Catalysed by ribose 5-phosphate isomerase A: rpiA (OLW01_02615); ribose 5-phosphate isomerase B: OLW01_17405.
Step 6: D-Ribose 5-phosphate + D-Xylulose 5-phosphate <=> Sedoheptulose 7-phosphate + D-Glyceraldehyde 3-phosphate. Sedoheptulose 7-phosphate + D-Glyceraldehyde 3-phosphate <=> D-Ribose 5-phosphate + D-Xylulose 5-phosphate (R01641, EC 2.2.1.1). Catalysed by transketolase: tkt (OLW01_16925).
Step 7: Sedoheptulose 7-phosphate + D-Glyceraldehyde 3-phosphate <=> D-Erythrose 4-phosphate + D-Fructose 6-phosphate (R08575, EC 2.2.1.2). Catalysed by transaldolase: tal (OLW01_08870).
Step 8: D-Erythrose 4-phosphate + D-Xylulose 5-phosphate <=> D-Fructose 6-phosphate + D-Glyceraldehyde 3-phosphate. D-Fructose 6-phosphate + D-Glyceraldehyde 3-phosphate <=> D-Erythrose 4-phosphate + D-Xylulose 5-phosphate (R01067, EC 2.2.1.1). Catalysed by transketolase: tkt.
Step 9: D-Fructose 6-phosphate <=> alpha-D-Glucose 6-phosphate. alpha-D-Glucose 6-phosphate <=> D-Fructose 6-phosphate (R13199, EC 5.3.1.9). Catalysed by glucose-6-phosphate isomerase: pgi (OLW01_08865).
Step 10: alpha-D-Glucose 6-phosphate <=> beta-D-Glucose 6-phosphate (R02739, EC 5.3.1.9). Catalysed by glucose-6-phosphate isomerase: pgi.

## Entner-Doudoroff pathway, glucose-6P => glyceraldehyde-3P + pyruvate (module M00008, complete in this genome)
Step 1: beta-D-Glucose 6-phosphate => D-Glucono-1,5-lactone 6-phosphate. Reaction R02736 (zwf), as in step 1 of module M00004.
Step 2: D-Glucono-1,5-lactone 6-phosphate => 6-Phospho-D-gluconate. Reaction R02035 (pgl), as in step 2 of module M00004.
Step 3: 6-Phospho-D-gluconate => 2-Dehydro-3-deoxy-6-phospho-D-gluconate. 6-Phospho-D-gluconate <=> 2-Dehydro-3-deoxy-6-phospho-D-gluconate + H2O (R02036, EC 4.2.1.12). Catalysed by phosphogluconate dehydratase: edd (OLW01_07870).
Step 4: 2-Dehydro-3-deoxy-6-phospho-D-gluconate <=> D-Glyceraldehyde 3-phosphate + Pyruvate (R05605, EC 4.1.2.14). Catalysed by 2-dehydro-3-deoxyphosphogluconate aldolase / (4S)-4-hydroxy-2-oxoglutarate aldolase: eda (OLW01_17860), OLW01_07860.

## Further reactions
  D-Fructose 1,6-bisphosphate <=> D-Glyceraldehyde 3-phosphate. D-Fructose 1,6-bisphosphate <=> Glycerone phosphate + D-Glyceraldehyde 3-phosphate (R01068, EC 4.1.2.13). Catalysed by fructose-bisphosphate aldolase, class II: fbaA (OLW01_14960), fbaA (OLW01_17850).
  D-Ribose 5-phosphate <=> 5-Phospho-alpha-D-ribose 1-diphosphate. ATP + D-Ribose 5-phosphate <=> AMP + 5-Phospho-alpha-D-ribose 1-diphosphate (R01049, EC 2.7.6.1). Catalysed by ribose-phosphate pyrophosphokinase: OLW01_05870.
  2-Dehydro-3-deoxy-D-gluconate => 2-Dehydro-3-deoxy-6-phospho-D-gluconate. ATP + 2-Dehydro-3-deoxy-D-gluconate <=> ADP + 2-Dehydro-3-deoxy-6-phospho-D-gluconate (R01541, EC 2.7.1.45). Catalysed by 2-dehydro-3-deoxygluconokinase: OLW01_16285, OLW01_17320, OLW01_17865.
  D-Xylulose 5-phosphate => D-Glyceraldehyde 3-phosphate. D-Xylulose 5-phosphate + Orthophosphate <=> Acetyl phosphate + D-Glyceraldehyde 3-phosphate + H2O (R01621, EC 4.1.2.9). Catalysed by xylulose-5-phosphate/fructose-6-phosphate phosphoketolase: OLW01_11875.
  D-Fructose 1,6-bisphosphate => D-Fructose 6-phosphate. D-Fructose 1,6-bisphosphate + H2O <=> D-Fructose 6-phosphate + Orthophosphate (R00762, EC 3.1.3.11). Catalysed by fructose-1,6-bisphosphatase I: OLW01_14955, OLW01_17845.
  alpha-D-Glucose 6-phosphate <=> beta-D-Fructose 6-phosphate (R02740, EC 5.3.1.9). Catalysed by glucose-6-phosphate isomerase: pgi.
  D-Gluconic acid => 6-Phospho-D-gluconate. ATP + D-Gluconic acid <=> ADP + 6-Phospho-D-gluconate (R01737, EC 2.7.1.12). Catalysed by gluconokinase: OLW01_16135.
  D-Glycerate => 2-Phospho-D-glycerate. D-Glycerate + ATP <=> 2-Phospho-D-glycerate + ADP (R08572, EC 2.7.1.165). Catalysed by glycerate 2-kinase: OLW01_15340.
  alpha-D-Ribose 1-phosphate <=> D-Ribose 5-phosphate (R01057, EC 5.4.2.2). Catalysed by phosphoglucomutase: pgm (OLW01_06295); phosphomannomutase / phosphoglucomutase: OLW01_01920.

## Modules complete in this genome
  Glucuronate degradation, glucuronate => pyruvate + glyceraldehyde-3P (M00061)
  Pentose phosphate pathway (Pentose phosphate cycle) (M00004)
  PRPP biosynthesis, ribose-5P => PRPP (M00005)
  Pentose phosphate pathway, oxidative phase, glucose-6P => ribulose-5P (M00006)
  Pentose phosphate pathway, non-oxidative phase, fructose-6P => ribose-5P (M00007)
  Entner-Doudoroff pathway, glucose-6P => glyceraldehyde-3P + pyruvate (M00008)
